EMBL GEMs Anaerolinea thermophila UNI 1: Glycerophospholipid metabolism
Organism: Anaerolinea thermophila UNI 1
100 reactions and 13 genes.
The model file names no subsystems; reactions are grouped by the subsystem or pathway that their identifiers have in BiGG, VMH, KEGG or MetaCyc, so a group may be only a fragment of its pathway.

- Dodecanoyl-ACP (n-C12:0ACP) + H+ + Phosphate → Acyl carrier protein + Dodecanoly-phosphate (n-C12:0) in the cytosol. Acyl-(acyl carrier protein):phosphate acyltransferase (C12:0), encoded by WP_013559595.1.
- Dodecanoly-phosphate (n-C12:0) + Glycerol 3-phosphate → 1-dodecanoyl-sn-glycerol 3-phosphate + H+ + Phosphate in the cytosol. Acyl-phosphate:glycerol-3-phosphate acyltransferase (C12:0), encoded by WP_013559764.1 or WP_049784796.1.
- 1-dodecanoyl-sn-glycerol 3-phosphate + Dodecanoyl-ACP (n-C12:0ACP) → Acyl carrier protein + 1,2-didodecanoyl-sn-glycerol 3-phosphate in the cytosol. 1-tetradecanoyl-sn-glycerol 3-phosphate O-acyltransferase (n-C12:0) (EC 2.3.1.51), encoded by WP_013559180.1.
- CTP + H+ + 1,2-didodecanoyl-sn-glycerol 3-phosphate → CDP-1,2-didodecanoylglycerol + Diphosphate in the cytosol. CDP-diacylglycerol synthetase (n-C12:0) (EC 2.7.7.41), encoded by WP_013558655.1 or WP_081460160.1.
- CDP-1,2-didodecanoylglycerol + Glycerol 3-phosphate → CMP + H+ + Phosphatidylglycerophosphate (didodecanoyl, n-C12:0) in the cytosol. Phosphatidylglycerol synthase (n-C12:0) (EC 2.7.8.5), no gene assigned.
- H+ + Myristoyl-ACP (n-C14:0ACP) + Phosphate → Acyl carrier protein + Tetradecanoyl-phosphate (n-C14:0) in the cytosol. Acyl-(acyl carrier protein):phosphate acyltransferase (C14:0), encoded by WP_013559595.1.
- Glycerol 3-phosphate + Tetradecanoyl-phosphate (n-C14:0) → 1-tetradecanoyl-sn-glycerol 3-phosphate + H+ + Phosphate in the cytosol. Acyl-phosphate:glycerol-3-phosphate acyltransferase (C14:0), encoded by WP_013559764.1 or WP_049784796.1.
- 1-tetradecanoyl-sn-glycerol 3-phosphate + Myristoyl-ACP (n-C14:0ACP) → Acyl carrier protein + 1,2-ditetradecanoyl-sn-glycerol 3-phosphate in the cytosol. 1-tetradecanoyl-sn-glycerol 3-phosphate O-acyltransferase (n-C14:0) (EC 2.3.1.51), encoded by WP_013559180.1.
- CTP + H+ + 1,2-ditetradecanoyl-sn-glycerol 3-phosphate → CDP-1,2-ditetradecanoylglycerol + Diphosphate in the cytosol. CDP-diacylglycerol synthetase (n-C14:0) (EC 2.7.7.41), encoded by WP_013558655.1.
- CDP-1,2-ditetradecanoylglycerol + Glycerol 3-phosphate → CMP + H+ + Phosphatidylglycerophosphate (ditetradecanoyl, n-C14:0) in the cytosol. Phosphatidylglycerol synthase (n-C14:0), no gene assigned.
- H+ + Phosphate + Cis-tetradec-7-enoyl-[acyl-carrier protein] (n-C14:1) → Acyl carrier protein + Tetradecanoyl-phosphate (n-C14:1) in the cytosol. Acyl-(acyl carrier protein):phosphate acyltransferase (C14:1), encoded by WP_013559595.1.
- Glycerol 3-phosphate + Tetradecanoyl-phosphate (n-C14:1) → 1-tetradec-7-enoyl-sn-glycerol 3-phosphate + H+ + Phosphate in the cytosol. Acyl-phosphate:glycerol-3-phosphate acyltransferase (C14:1), encoded by WP_013559764.1 or WP_049784796.1.
- 1-tetradec-7-enoyl-sn-glycerol 3-phosphate + Cis-tetradec-7-enoyl-[acyl-carrier protein] (n-C14:1) → Acyl carrier protein + 1,2-ditetradec-7-enoyl-sn-glycerol 3-phosphate in the cytosol. 1-tetradec-7-enoyl-sn-glycerol 3-phosphate O-acyltransferase (n-C14:1) (EC 2.3.1.51), encoded by WP_013559180.1.
- H+ + Palmitoyl-ACP (n-C16:0ACP) + Phosphate → Acyl carrier protein + Hexadecanoyl-phosphate (n-C16:0) in the cytosol. Acyl-(acyl carrier protein):phosphate acyltransferase (C16:0), encoded by WP_013559595.1.
- Glycerol 3-phosphate + Hexadecanoyl-phosphate (n-C16:0) → 1-hexadecanoyl-sn-glycerol 3-phosphate + H+ + Phosphate in the cytosol. Acyl-phosphate:glycerol-3-phosphate acyltransferase (C16:0), encoded by WP_013559764.1 or WP_049784796.1.
- 1-hexadecanoyl-sn-glycerol 3-phosphate + Palmitoyl-ACP (n-C16:0ACP) → Acyl carrier protein + 1,2-dihexadecanoyl-sn-glycerol 3-phosphate in the cytosol. 1-hexadecanoyl-sn-glycerol 3-phosphate O-acyltransferase (n-C16:0) (EC 2.3.1.51), encoded by WP_013559180.1 or WP_013561453.1.
- CTP + H+ + 1,2-dihexadecanoyl-sn-glycerol 3-phosphate → CDP-1,2-dihexadecanoylglycerol + Diphosphate in the cytosol. CDP-diacylglycerol synthetase (n-C16:0) (EC 2.7.7.41), encoded by WP_013558655.1 or WP_081460160.1.
- CDP-1,2-dihexadecanoylglycerol + Glycerol 3-phosphate → CMP + H+ + Phosphatidylglycerophosphate (dihexadecanoyl, n-C16:0) in the cytosol. Phosphatidylglycerol synthase (n-C16:0) (EC 2.7.8.5), no gene assigned.
- CDP-1,2-dihexadecanoylglycerol + L-Serine → CMP + H+ + Phosphatidylserine (dihexadecanoyl, n-C16:0) in the cytosol. Phosphatidylserine syntase (n-C16:0) (EC 2.7.8.8), no gene assigned.
- H+ + Phosphatidylserine (dihexadecanoyl, n-C16:0) → CO2 + Phosphatidylethanolamine (dihexadecanoyl, n-C16:0) in the cytosol. Phosphatidylserine decarboxylase (n-C16:0) (EC 4.1.1.65), no gene assigned.
- H+ + Cis-hexadec-9-enoyl-[acyl-carrier protein] (n-C16:1) + Phosphate → Acyl carrier protein + Hexadecanoyl-phosphate (n-C16:1) in the cytosol. Acyl-(acyl carrier protein):phosphate acyltransferase (C16:1), encoded by WP_013559595.1.
- Glycerol 3-phosphate + Hexadecanoyl-phosphate (n-C16:1) → 1-hexadec-9-enoyl-sn-glycerol 3-phosphate + H+ + Phosphate in the cytosol. Acyl-phosphate:glycerol-3-phosphate acyltransferase (C16:1), encoded by WP_013559764.1 or WP_049784796.1.
- 1-hexadec-9-enoyl-sn-glycerol 3-phosphate + Cis-hexadec-9-enoyl-[acyl-carrier protein] (n-C16:1) → Acyl carrier protein + 1,2-dihexadec-9-enoyl-sn-glycerol 3-phosphate in the cytosol. 1-hexadec-7-enoyl-sn-glycerol 3-phosphate O-acyltransferase (n-C16:1) (EC 2.3.1.51), encoded by WP_013559180.1.
- CTP + H+ + 1,2-dihexadec-9-enoyl-sn-glycerol 3-phosphate → CDP-1,2-dihexadec-9-enoylglycerol + Diphosphate in the cytosol. CDP-diacylglycerol synthetase (n-C16:1) (EC 2.7.7.41), encoded by WP_013558655.1 or WP_081460160.1.
- CDP-1,2-dihexadec-9-enoylglycerol + Glycerol 3-phosphate → CMP + H+ + Phosphatidylglycerophosphate (dihexadec-9-enoyl, n-C16:1) in the cytosol. Phosphatidylglycerol synthase (n-C16:1) (EC 2.7.8.5), no gene assigned.
- H+ + Octadecanoyl-ACP (n-C18:0ACP) + Phosphate → Acyl carrier protein + Octadecanoyl-phosphate (n-C18:0) in the cytosol. Acyl-(acyl carrier protein):phosphate acyltransferase (C18:0), encoded by WP_013559595.1.
- Glycerol 3-phosphate + Octadecanoyl-phosphate (n-C18:0) → 1-octadecanoyl-sn-glycerol 3-phosphate + H+ + Phosphate in the cytosol. Acyl-phosphate:glycerol-3-phosphate acyltransferase (C18:0), encoded by WP_013559764.1 or WP_049784796.1.
- 1-octadecanoyl-sn-glycerol 3-phosphate + Octadecanoyl-ACP (n-C18:0ACP) → Acyl carrier protein + 1,2-dioctadecanoyl-sn-glycerol 3-phosphate in the cytosol. 1-octadecanoyl-sn-glycerol 3-phosphate O-acyltransferase (n-C18:0) (EC 2.3.1.51), encoded by WP_013559180.1.
- CTP + H+ + 1,2-dioctadecanoyl-sn-glycerol 3-phosphate → CDP-1,2-dioctadecanoylglycerol + Diphosphate in the cytosol. CDP-diacylglycerol synthetase (n-C18:0) (EC 2.7.7.41), encoded by WP_013558655.1 or WP_081460160.1.
- CDP-1,2-dioctadecanoylglycerol + Glycerol 3-phosphate → CMP + H+ + Phosphatidylglycerophosphate (dioctadecanoyl, n-C18:0) in the cytosol. Phosphatidylglycerol synthase (n-C18:0) (EC 2.7.8.5), no gene assigned.
- CDP-1,2-dioctadecanoylglycerol + L-Serine → CMP + H+ + Phosphatidylserine (dioctadecanoyl, n-C18:0) in the cytosol. Phosphatidylserine syntase (n-C18:0) (EC 2.7.8.8), no gene assigned.
- H+ + Phosphatidylserine (dioctadecanoyl, n-C18:0) → CO2 + Phosphatidylethanolamine (dioctadecanoyl, n-C18:0) in the cytosol. Phosphatidylserine decarboxylase (n-C18:0) (EC 4.1.1.65), no gene assigned.
- H+ + Cis-octadec-11-enoyl-[acyl-carrier protein] (n-C18:1) + Phosphate → Acyl carrier protein + Octadecanoyl-phosphate (n-C18:1) in the cytosol. Acyl-(acyl carrier protein):phosphate acyltransferase (C18:1), encoded by WP_013559595.1.
- Glycerol 3-phosphate + Octadecanoyl-phosphate (n-C18:1) → 1-octadec-11-enoyl-sn-glycerol 3-phosphate + H+ + Phosphate in the cytosol. Acyl-phosphate:glycerol-3-phosphate acyltransferase (C18:1), encoded by WP_013559764.1 or WP_049784796.1.
- 1-octadec-11-enoyl-sn-glycerol 3-phosphate + Cis-octadec-11-enoyl-[acyl-carrier protein] (n-C18:1) → Acyl carrier protein + 1,2-dioctadec-11-enoyl-sn-glycerol 3-phosphate in the cytosol. 1-octadec-7-enoyl-sn-glycerol 3-phosphate O-acyltransferase (n-C18:1) (EC 2.3.1.51), encoded by WP_013559180.1.
- CTP + H+ + 1,2-dioctadec-11-enoyl-sn-glycerol 3-phosphate → CDP-1,2-dioctadec-11-enoylglycerol + Diphosphate in the cytosol. CDP-diacylglycerol synthetase (n-C18:1) (EC 2.7.7.41), encoded by WP_013558655.1 or WP_081460160.1.
- CDP-1,2-dioctadec-11-enoylglycerol + Glycerol 3-phosphate → CMP + H+ + Phosphatidylglycerophosphate (dioctadec-11-enoyl, n-C18:1) in the cytosol. Phosphatidylglycerol synthase (n-C18:1) (EC 2.7.8.5), no gene assigned.
- 1,2-Diacyl-sn-glycerol (didodecanoyl, n-C12:0) + ATP → ADP + H+ + 1,2-didodecanoyl-sn-glycerol 3-phosphate in the cytosol. Diacylglycerol kinase (n-C12:0), encoded by WP_013559842.1.
- 1,2-Diacyl-sn-glycerol (ditetradecanoyl, n-C14:0) + ATP → ADP + H+ + 1,2-ditetradecanoyl-sn-glycerol 3-phosphate in the cytosol. Diacylglycerol kinase (n-C14:0), encoded by WP_013559842.1.
- 1,2-Diacyl-sn-glycerol (dihexadecanoyl, n-C16:0) + ATP → ADP + H+ + 1,2-dihexadecanoyl-sn-glycerol 3-phosphate in the cytosol. Diacylglycerol kinase (n-C16:0) (EC 2.7.1.107), encoded by WP_013559842.1.
- 1,2-Diacyl-sn-glycerol (dihexadec-9-enoyl, n-C16:1) + ATP → ADP + H+ + 1,2-dihexadec-9-enoyl-sn-glycerol 3-phosphate in the cytosol. Diacylglycerol kinase (n-C16:1), encoded by WP_013559842.1.
- 1,2-Diacyl-sn-glycerol (dioctadecanoyl, n-C18:0) + ATP → ADP + H+ + 1,2-dioctadecanoyl-sn-glycerol 3-phosphate in the cytosol. Diacylglycerol kinase (n-C18:0), encoded by WP_013559842.1.
- 1,2-Diacyl-sn-glycerol (dioctadec-11-enoyl, n-C18:1) + ATP → ADP + H+ + 1,2-dioctadec-11-enoyl-sn-glycerol 3-phosphate in the cytosol. Diacylglycerol kinase (n-C18:1), encoded by WP_013559842.1.
- 2-tetradec-7-enoyl-sn-glycerol 3-phosphate + H2O → Glycerol 3-phosphate + 2 H+ + Tetradecenoate (n-C14:1) in the cytosol. Lysophospholipase L2 (2-acylglycerophosphotidate, n-C14:1) (EC 3.1.1.5), no gene assigned.
- Glycerol 3-phosphate + Palmitoyl-ACP (n-C16:0ACP) → 1-hexadecanoyl-sn-glycerol 3-phosphate + Acyl carrier protein in the cytosol. Glycerol-3-phosphate acyltransferase (C16:0) (EC 2.3.1.15), encoded by WP_013558863.1.
- Glycerol 3-phosphate + Cis-hexadec-9-enoyl-[acyl-carrier protein] (n-C16:1) → 1-hexadec-9-enoyl-sn-glycerol 3-phosphate + Acyl carrier protein in the cytosol. Glycerol-3-phosphate acyltransferase (C16:1) (EC 2.3.1.15), encoded by WP_013558863.1.
- Glycerol 3-phosphate + Octadecanoyl-ACP (n-C18:0ACP) → 1-octadecanoyl-sn-glycerol 3-phosphate + Acyl carrier protein in the cytosol. Glycerol-3-phosphate acyltransferase (C18:0) (EC 2.3.1.15), encoded by WP_013558863.1.
- Glycerol 3-phosphate + Cis-octadec-11-enoyl-[acyl-carrier protein] (n-C18:1) → 1-octadec-11-enoyl-sn-glycerol 3-phosphate + Acyl carrier protein in the cytosol. Glycerol-3-phosphate acyltransferase (C18:1) (EC 2.3.1.15), encoded by WP_013558863.1.
- Glycerol 3-phosphate + NAD+ ⇌ Dihydroxyacetone phosphate + H+ + NADH in the cytosol. Glycerol-3-phosphate dehydrogenase (NAD) (EC 1.1.1.94), encoded by WP_013560170.1.
- 2-Acyl-sn-glycero-3-phosphoethanolamine (n-C14:1) + ATP + Tetradecenoate (n-C14:1) → AMP + Phosphatidylethanolamine (ditetradec-7-enoyl, n-C14:1) + Diphosphate in the cytosol. 2-acyl-glycerophospho-ethanolamine acyltransferase (n-C14:1), encoded by WP_013561237.1.
- 2-Acyl-sn-glycero-3-phosphoglycerol (n-C14:1) + ATP + Tetradecenoate (n-C14:1) → AMP + Phosphatidylglycerol (ditetradec-7-enoyl, n-C14:1) + Diphosphate in the cytosol. 2-acyl-glycerophospho-glycerol acyltransferase (n-C14:1), encoded by WP_013561237.1.
- 2-Acyl-sn-glycero-3-phosphoethanolamine (n-C16:0) + H2O → Sn-Glycero-3-phosphoethanolamine + H+ + Hexadecanoate (n-C16:0) in the cytosol. Lysophospholipase L2 (2-acylglycerophosphoethanolamine, n-C16:0) (EC 3.1.1.5), encoded by WP_049784847.1.
- Sn-Glycero-3-phosphoethanolamine + H2O → Ethanolamine + Glycerol 3-phosphate + H+ in the cytosol. Glycerophosphodiester phosphodiesterase (Glycerophosphoethanolamine) (EC 3.1.4.46), encoded by WP_013559755.1.
- 2-Acyl-sn-glycero-3-phosphoethanolamine (n-C16:0) + ATP + Hexadecanoate (n-C16:0) → AMP + Phosphatidylethanolamine (dihexadecanoyl, n-C16:0) + Diphosphate in the cytosol. 2-acyl-glycerophospho-ethanolamine acyltransferase (n-C16:0) (EC 2.3.1.40), encoded by WP_013561237.1.
- 2-Acyl-sn-glycero-3-phosphoglycerol (n-C16:0) + ATP + Hexadecanoate (n-C16:0) → AMP + Phosphatidylglycerol (dihexadecanoyl, n-C16:0) + Diphosphate in the cytosol. 2-acyl-glycerophospho-glycerol acyltransferase (n-C16:0), encoded by WP_013561237.1.
- 2-Acyl-sn-glycero-3-phosphoethanolamine (n-C18:0) + H2O → Sn-Glycero-3-phosphoethanolamine + H+ + Octadecanoate (n-C18:0) in the cytosol. Lysophospholipase L2 (2-acylglycerophosphoethanolamine, n-C18:0) (EC 3.1.1.5), encoded by WP_049784847.1.
- 2-Acyl-sn-glycero-3-phosphoethanolamine (n-C18:0) + ATP + Octadecanoate (n-C18:0) → AMP + Phosphatidylethanolamine (dioctadecanoyl, n-C18:0) + Diphosphate in the cytosol. 2-acyl-glycerophospho-ethanolamine acyltransferase (n-C18:0) (EC 2.3.1.40), encoded by WP_013561237.1.
- 2-Acyl-sn-glycero-3-phosphoglycerol (n-C18:0) + ATP + Octadecanoate (n-C18:0) → AMP + Phosphatidylglycerol (dioctadecanoyl, n-C18:0) + Diphosphate in the cytosol. 2-acyl-glycerophospho-glycerol acyltransferase (n-C18:0), encoded by WP_013561237.1.
- 2-Acyl-sn-glycero-3-phosphoglycerol (n-C12:0) + H2O → Dodecanoate (n-C12:0) + Glycerophosphoglycerol + H+ in the cytosol. Lysophospholipase L2 (2-acylglycerophosphoglycerol, n-C12:0), no gene assigned.
- 2-Acyl-sn-glycero-3-phosphoethanolamine (n-C12:0) + ATP + Dodecanoate (n-C12:0) → AMP + Phosphatidylethanolamine (didodecanoyl, n-C12:0) + Diphosphate in the cytosol. 2-acyl-glycerophospho-ethanolamine acyltransferase (n-C12:0), encoded by WP_013561237.1.
- 2-Acyl-sn-glycero-3-phosphoglycerol (n-C12:0) + ATP + Dodecanoate (n-C12:0) → AMP + Phosphatidylglycerol (didodecanoyl, n-C12:0) + Diphosphate in the cytosol. 2-acyl-glycerophospho-glycerol acyltransferase (n-C12:0), encoded by WP_013561237.1.
- Glycerophosphoglycerol + H2O → Glycerol + Glycerol 3-phosphate + H+ in the cytosol. Glycerophosphodiester phosphodiesterase (Glycerophosphoglycerol) (EC 3.1.4.46), encoded by WP_013559755.1.
- 2-Acyl-sn-glycero-3-phosphoglycerol (n-C14:0) + H2O → Glycerophosphoglycerol + H+ + Tetradecanoate (n-C14:0) in the cytosol. Lysophospholipase L2 (2-acylglycerophosphoglycerol, n-C14:0), no gene assigned.
- 2-Acyl-sn-glycero-3-phosphoethanolamine (n-C14:0) + ATP + Tetradecanoate (n-C14:0) → AMP + Phosphatidylethanolamine (ditetradecanoyl, n-C14:0) + Diphosphate in the cytosol. 2-acyl-glycerophospho-ethanolamine acyltransferase (n-C14:0), encoded by WP_013561237.1.
- 2-Acyl-sn-glycero-3-phosphoglycerol (n-C14:0) + ATP + Tetradecanoate (n-C14:0) → AMP + Phosphatidylglycerol (ditetradecanoyl, n-C14:0) + Diphosphate in the cytosol. 2-acyl-glycerophospho-glycerol acyltransferase (n-C14:0), encoded by WP_013561237.1.
- 2-Acyl-sn-glycero-3-phosphoglycerol (n-C16:0) + H2O → Glycerophosphoglycerol + H+ + Hexadecanoate (n-C16:0) in the cytosol. Lysophospholipase L2 (2-acylglycerophosphoglycerol, n-C16:0), no gene assigned.
- 2-Acyl-sn-glycero-3-phosphoglycerol (n-C16:1) + H2O → Glycerophosphoglycerol + H+ + Hexadecenoate (n-C16:1) in the cytosol. Lysophospholipase L2 (2-acylglycerophosphoglycerol, n-C16:1), no gene assigned.
- 2-Acyl-sn-glycero-3-phosphoethanolamine (n-C16:1) + ATP + Hexadecenoate (n-C16:1) → AMP + Phosphatidylethanolamine (dihexadec-9enoyl, n-C16:1) + Diphosphate in the cytosol. 2-acyl-glycerophospho-ethanolamine acyltransferase (n-C16:1), encoded by WP_013561237.1.
- 2-Acyl-sn-glycero-3-phosphoglycerol (n-C16:1) + ATP + Hexadecenoate (n-C16:1) → AMP + Phosphatidylglycerol (dihexadec-9-enoyl, n-C16:1) + Diphosphate in the cytosol. 2-acyl-glycerophospho-glycerol acyltransferase (n-C16:1), encoded by WP_013561237.1.
- 2-Acyl-sn-glycero-3-phosphoglycerol (n-C18:0) + H2O → Glycerophosphoglycerol + H+ + Octadecanoate (n-C18:0) in the cytosol. Lysophospholipase L2 (2-acylglycerophosphoglycerol, n-C18:0), no gene assigned.
- 2-Acyl-sn-glycero-3-phosphoglycerol (n-C18:1) + H2O → Glycerophosphoglycerol + H+ + Octadecenoate (n-C18:1) in the cytosol. Lysophospholipase L2 (2-acylglycerophosphoglycerol, n-C18:1), no gene assigned.
- 2-Acyl-sn-glycero-3-phosphoethanolamine (n-C18:1) + ATP + Octadecenoate (n-C18:1) → AMP + Phosphatidylethanolamine (dioctadec-11-enoyl, n-C18:1) + Diphosphate in the cytosol. 2-acyl-glycerophospho-ethanolamine acyltransferase (n-C18:1), encoded by WP_013561237.1.
- 2-Acyl-sn-glycero-3-phosphoglycerol (n-C18:1) + ATP + Octadecenoate (n-C18:1) → AMP + Phosphatidylglycerol (dioctadec-11-enoyl, n-C18:1) + Diphosphate in the cytosol. 2-acyl-glycerophospho-glycerol acyltransferase (n-C18:1), encoded by WP_013561237.1.
- H2O + 1,2-didodecanoyl-sn-glycerol 3-phosphate → 1,2-Diacyl-sn-glycerol (didodecanoyl, n-C12:0) + Phosphate in the periplasm. Phosphatidate phosphatase (periplasmic, n-C12:0), no gene assigned.
- H2O + 1,2-ditetradecanoyl-sn-glycerol 3-phosphate → 1,2-Diacyl-sn-glycerol (ditetradecanoyl, n-C14:0) + Phosphate in the periplasm. Phosphatidate phosphatase (periplasmic, n-C14:0), no gene assigned.
- H2O + 1,2-dihexadecanoyl-sn-glycerol 3-phosphate → 1,2-Diacyl-sn-glycerol (dihexadecanoyl, n-C16:0) + Phosphate in the periplasm. Phosphatidate phosphatase (periplasmic, n-C16:0) (EC 3.1.3.4), no gene assigned.
- H2O + 1,2-dihexadec-9-enoyl-sn-glycerol 3-phosphate → 1,2-Diacyl-sn-glycerol (dihexadec-9-enoyl, n-C16:1) + Phosphate in the periplasm. Phosphatidate phosphatase (periplasmic, n-C16:1), no gene assigned.
- H2O + 1,2-dioctadecanoyl-sn-glycerol 3-phosphate → 1,2-Diacyl-sn-glycerol (dioctadecanoyl, n-C18:0) + Phosphate in the periplasm. Phosphatidate phosphatase (periplasmic, n-C18:0), no gene assigned.
- H2O + 1,2-dioctadec-11-enoyl-sn-glycerol 3-phosphate → 1,2-Diacyl-sn-glycerol (dioctadec-11-enoyl, n-C18:1) + Phosphate in the periplasm. Phosphatidate phosphatase (periplasmic, n-C18:1), no gene assigned.
- H2O + Phosphatidylglycerophosphate (didodecanoyl, n-C12:0) → Phosphatidylglycerol (didodecanoyl, n-C12:0) + Phosphate in the periplasm. Phosphatidylglycerol phosphate phosphatase (periplasm, n-C14:0) (EC 3.1.3.27), no gene assigned.
- H2O + Phosphatidylglycerol (didodecanoyl, n-C12:0) → 2-Acyl-sn-glycero-3-phosphoglycerol (n-C12:0) + Dodecanoate (n-C12:0) + H+ in the periplasm. Phospholipase A1 (phosphatidylglycerol, n-C12:0) (periplasm), no gene assigned.
- H2O + Phosphatidylglycerophosphate (ditetradecanoyl, n-C14:0) → Phosphatidylglycerol (ditetradecanoyl, n-C14:0) + Phosphate in the periplasm. Phosphatidylglycerol phosphate phosphatase (periplasm, n-C14:0), no gene assigned.
- H2O + Phosphatidylglycerol (ditetradecanoyl, n-C14:0) → 2-Acyl-sn-glycero-3-phosphoglycerol (n-C14:0) + H+ + Tetradecanoate (n-C14:0) in the periplasm. Phospholipase A1 (phosphatidylglycerol, n-C14:0) (periplasm), no gene assigned.
- H2O + Phosphatidylglycerophosphate (dihexadecanoyl, n-C16:0) → Phosphatidylglycerol (dihexadecanoyl, n-C16:0) + Phosphate in the periplasm. Phosphatidylglycerol phosphate phosphatase (periplasm, n-C16:0) (EC 3.1.3.27), no gene assigned.
- H2O + Phosphatidylglycerol (dihexadecanoyl, n-C16:0) → 2-Acyl-sn-glycero-3-phosphoglycerol (n-C16:0) + H+ + Hexadecanoate (n-C16:0) in the periplasm. Phospholipase A1 (phosphatidylglycerol, n-C16:0) (periplasm), no gene assigned.
- H2O + Phosphatidylglycerophosphate (dihexadec-9-enoyl, n-C16:1) → Phosphatidylglycerol (dihexadec-9-enoyl, n-C16:1) + Phosphate in the periplasm. Phosphatidylglycerol phosphate phosphatase (periplasm, n-C16:1) (EC 3.1.3.27), no gene assigned.
- H2O + Phosphatidylglycerol (dihexadec-9-enoyl, n-C16:1) → 2-Acyl-sn-glycero-3-phosphoglycerol (n-C16:1) + H+ + Hexadecenoate (n-C16:1) in the periplasm. Phospholipase A1 (phosphatidylglycerol, n-C16:1) (periplasm), no gene assigned.
- H2O + Phosphatidylglycerophosphate (dioctadecanoyl, n-C18:0) → Phosphatidylglycerol (dioctadecanoyl, n-C18:0) + Phosphate in the periplasm. Phosphatidylglycerol phosphate phosphatase (periplasm, n-C18:0) (EC 3.1.3.27), no gene assigned.
- H2O + Phosphatidylglycerol (dioctadecanoyl, n-C18:0) → 2-Acyl-sn-glycero-3-phosphoglycerol (n-C18:0) + H+ + Octadecanoate (n-C18:0) in the periplasm. Phospholipase A1 (phosphatidylglycerol, n-C18:0) (periplasm), no gene assigned.
- H2O + Phosphatidylglycerophosphate (dioctadec-11-enoyl, n-C18:1) → Phosphatidylglycerol (dioctadec-11-enoyl, n-C18:1) + Phosphate in the periplasm. Phosphatidylglycerol phosphate phosphatase (periplasm, n-C18:1) (EC 3.1.3.27), no gene assigned.
- H2O + Phosphatidylglycerol (dioctadec-11-enoyl, n-C18:1) → 2-Acyl-sn-glycero-3-phosphoglycerol (n-C18:1) + H+ + Octadecenoate (n-C18:1) in the periplasm. Phospholipase A1 (phosphatidylglycerol, n-C18:1) (periplasm), no gene assigned.
- H2O + 1,2-ditetradec-7-enoyl-sn-glycerol 3-phosphate → 2-tetradec-7-enoyl-sn-glycerol 3-phosphate + Tetradecenoate (n-C14:1) in the periplasm. Phospholipase A1 (phosphatidate, n-C14:1) (periplasm) (EC 3.1.1.32), no gene assigned.
- H2O + Phosphatidylethanolamine (didodecanoyl, n-C12:0) → 2-Acyl-sn-glycero-3-phosphoethanolamine (n-C12:0) + Dodecanoate (n-C12:0) + H+ in the periplasm. Phospholipase A1 (phosphatidylethanolamine, n-C12:0) (periplasm), no gene assigned.
- H2O + Phosphatidylethanolamine (ditetradecanoyl, n-C14:0) → 2-Acyl-sn-glycero-3-phosphoethanolamine (n-C14:0) + H+ + Tetradecanoate (n-C14:0) in the periplasm. Phospholipase A1 (phosphatidylethanolamine, n-C14:0) (periplasm), no gene assigned.
- H2O + Phosphatidylethanolamine (ditetradec-7-enoyl, n-C14:1) → 2-Acyl-sn-glycero-3-phosphoethanolamine (n-C14:1) + H+ + Tetradecenoate (n-C14:1) in the periplasm. Phospholipase A1 (phosphatidylethanolamine, n-C14:1) (periplasm), no gene assigned.
- H2O + Phosphatidylethanolamine (dihexadecanoyl, n-C16:0) → 2-Acyl-sn-glycero-3-phosphoethanolamine (n-C16:0) + H+ + Hexadecanoate (n-C16:0) in the periplasm. Phospholipase A1 (phosphatidylethanolamine, n-C16:0) (periplasm) (EC 3.1.1.32), no gene assigned.
- H2O + Phosphatidylethanolamine (dihexadec-9enoyl, n-C16:1) → 2-Acyl-sn-glycero-3-phosphoethanolamine (n-C16:1) + H+ + Hexadecenoate (n-C16:1) in the periplasm. Phospholipase A1 (phosphatidylethanolamine, n-C16:1) (periplasm), no gene assigned.
- H2O + Phosphatidylethanolamine (dioctadecanoyl, n-C18:0) → 2-Acyl-sn-glycero-3-phosphoethanolamine (n-C18:0) + H+ + Octadecanoate (n-C18:0) in the periplasm. Phospholipase A1 (phosphatidylethanolamine, n-C18:0) (periplasm) (EC 3.1.1.32), no gene assigned.
- H2O + Phosphatidylethanolamine (dioctadec-11-enoyl, n-C18:1) → 2-Acyl-sn-glycero-3-phosphoethanolamine (n-C18:1) + H+ + Octadecenoate (n-C18:1) in the periplasm. Phospholipase A1 (phosphatidylethanolamine, n-C18:1) (periplasm), no gene assigned.
- H2O + Phosphatidylglycerol (ditetradec-7-enoyl, n-C14:1) → 2-Acyl-sn-glycero-3-phosphoglycerol (n-C14:1) + H+ + Tetradecenoate (n-C14:1) in the periplasm. Phospholipase A1 (phosphatidylglycerol, n-C14:1) (periplasm), no gene assigned.